Regulation of HSF1-mediated heat shock response

Organism: Mus musculus
Source: Reactome R-MMU-3371453; GO: regulation of cellular response to heat (GO:1900034)

Inferred computationally, by protein orthology, from the curated human pathway; names of forms and residue numbers follow that pathway's proteins.

Evidence (PubMed): 7623826

Part of: Cellular response to heat stress

Steps, following the curated links (steps without a link are placed after those that make their inputs):

(1) HSP40s activate intrinsic ATPase activity of HSP70s in the nucleoplasm
Equation: H2O + Hikeshi:HSP70s:ATP => HSP70s:ADP + Pi + Hikeshi
Compartment: nucleoplasm
Enzyme or catalyst: DNAJB1,B6,C2,C7, ATPase activator activity
Where:
  Hikeshi:HSP70s:ATP = complex of HSP70s:ATP, Hikeshi
  HSP70s:ATP = any of HSPA1A:ATP, HSPA12A:ATP, HSPA12B:ATP, HSPA13:ATP, HSPA14:ATP, HSPA1L:ATP, HSPA2:ATP, HSPA4:ATP, HSPA4L:ATP, HSPA5:ATP, HSPA8:ATP, HSPA9:ATP
  HSPA1A:ATP = complex of ATP, Homologues of HSPA1A
  Homologues of HSPA1A = any of HSPA1A (Hspa1b), HSPA1A
  HSPA12A:ATP = complex of Hspa12a, ATP
  HSPA12B:ATP = complex of ATP, Hspa12b
  HSPA13:ATP = complex of ATP, HSPA13
  HSPA14:ATP = complex of ATP, HSPA14
  HSPA1L:ATP = complex of ATP, HSPA1L
  HSPA2:ATP = complex of ATP, HSPA2
  HSPA4:ATP = complex of ATP, HSPA4
  HSPA4L:ATP = complex of ATP, HSPA4L
  HSPA5:ATP = complex of ATP, HSPA5
  HSPA8:ATP = complex of ATP, HSPA8
  HSPA9:ATP = complex of ATP, HSPA9
  HSP70s:ADP = any of HSPA1A:ADP, HSPA12A:ADP, HSPA12B:ADP, HSPA13:ADP, HSPA14:ADP, HSPA1L:ADP, HSPA2:ADP, HSPA4:ADP, HSPA4L:ADP, HSPA5:ADP, HSPA8:ADP, HSPA9:ADP
  HSPA1A:ADP = complex of ADP, Homologues of HSPA1A
  HSPA12A:ADP = complex of ADP, Hspa12a
  HSPA12B:ADP = complex of ADP, Hspa12b
  HSPA13:ADP = complex of ADP, HSPA13
  HSPA14:ADP = complex of ADP, HSPA14
  HSPA1L:ADP = complex of ADP, HSPA1L
  HSPA2:ADP = complex of ADP, HSPA2
  HSPA4:ADP = complex of ADP, HSPA4
  HSPA4L:ADP = complex of ADP, HSPA4L
  HSPA5:ADP = complex of ADP, HSPA5
  HSPA8:ADP = complex of ADP, HSPA8
  HSPA9:ADP = complex of ADP, HSPA9
  DNAJB1,B6,C2,C7 = any of DNAJB1, DNAJB6, DNAJC2
Evidence (PubMed): 1586970

(2) HSP110s exchange ATP for ADP on HSP70s:ADP
Equation: ATP + HSP70s:ADP => ADP + HSP70s:ATP
Compartment: cytosol
Enzyme or catalyst: HSP70 NEFs, adenyl-nucleotide exchange factor activity
Negative regulators: ST13 tetramer
Where:
  HSP70 NEFs = any of HSPH1, BAG1-5
  BAG1-5 = any of BAG1, BAG2, BAG3, BAG4, BAG5
  ST13 tetramer = complex of 4 ST13
Evidence (PubMed): 7585962, 9873016, 8721986, 9305631, 18550409
Followed by: step 5

(3) Hikeshi binds HSP70s:ATP
Equation: HSP70s:ATP + Hikeshi => Hikeshi:HSP70s:ATP
Compartment: cytosol
Evidence (PubMed): 22541429

(4) NPC transports Hikeshi:HSP70s:ATP from cytosol to nucleoplasm
Equation: Hikeshi:HSP70s:ATP [cytosol] => Hikeshi:HSP70s:ATP [nucleoplasm]
Enzyme or catalyst: Nuclear Pore Complex (NPC) [nuclear envelope], structural constituent of nuclear pore
Where:
  Nuclear Pore Complex (NPC) = complex of 8 AAAS(1-546), 32 Nup62 Complex, 16 NUP210, 48 RAE1, 16 Nup42, 16 POM121, 8 NUP214, 32 NUP50, 32 NUP88, 16 NUP188, 32 NDC1, 8 NUP153, 8 RANBP2, 16 TPR, 8 NUP98-4, 16 SEH1L-2, 32 Nup93 complex, 32 Nup107-160 complex
  Nup62 Complex = complex of NUP62, NUP58-1, NUP54
  Nup93 complex = complex of NUP155, NUP93, NUP35, NUP205
  Nup107-160 complex = complex of NUP37, NUP43, NUP107, NUP85, NUP133, SEC13, NUP98-5, SEH1L-1, NUP160
Evidence (PubMed): 22541429

(5) HSP40s activate intrinsic ATPase activity of HSP70s in the cytosol
Equation: H2O + HSP70s:ATP => HSP70s:ADP + Pi
Compartment: cytosol
Enzyme or catalyst: DNAJB1,B6,C2,C7, ATPase activator activity
Evidence (PubMed): 1754405, 12853476, 10954706, 1586970, 15802566, 9920933, 12974469

(6) Constitutive phosphorylation by pERK1/2
Equation: ATP + HSF1 => ADP + phospho-Hsf1 {O-phospho-L-serine at 307}
Compartment: cytosol
Enzyme or catalyst: p-ERK dimer, protein serine/threonine kinase activity (EC 2.7.11.-)
Where:
  p-ERK dimer = any of p-T202, Y204 MAPK3 dimer, p-T185,Y187 MAPK1 dimer
  p-T202, Y204 MAPK3 dimer = complex of 2 p-T202,Y204-MAPK3 (Mapk3)
  p-T202,Y204-MAPK3 (Mapk3): with O-phospho-L-threonine at 202, O4'-phospho-L-tyrosine at 204
  p-T185,Y187 MAPK1 dimer = complex of 2 p-T185,Y187-MAPK1 (Mapk1)
  p-T185,Y187-MAPK1 (Mapk1): with O-phospho-L-threonine at 185, O4'-phospho-L-tyrosine at 187
Evidence (PubMed): 15364926, 8940068, 9121459, 12917326, 8946918
Followed by: step 10

(7) SIRT1 binds to HSF1
Equation: HSP70:DNAJB1:Ac-K80-HSF1 trimer:target gene + SIRT1 => SIRT1:HSP70:DNAJB1:Ac-K80-HSF1:target gene
Compartment: nucleoplasm
Activated by: Rps19bp1
Where:
  HSP70:DNAJB1:Ac-K80-HSF1 trimer:target gene = complex of HSP70:DNAJB1, Ac-K80-HSF1 trimer, Ghost homologue of HSF1 target gene
  HSP70:DNAJB1 = complex of HSPA (HSP70) proteins, DNAJB1 dimer
  HSPA (HSP70) proteins = any of Homologues of HSPA1A, HSPA8, HSPA2, HSPA1L
  DNAJB1 dimer = complex of 2 DNAJB1
  Ac-K80-HSF1 trimer = complex of 3 Ac-K80-hC36,103-HSF1
  Ac-K80-hC36,103-HSF1: with L-cystine (cross-link) at 103, L-cystine (cross-link) at 36, N6-acetyl-L-lysine at 80
  SIRT1:HSP70:DNAJB1:Ac-K80-HSF1:target gene = complex of HSP70:DNAJB1:Ac-K80-HSF1 trimer:target gene, SIRT1
Evidence (PubMed): 23349863, 19229036
Followed by: step 8

(8) SIRT1 deacetylates HSF1
Equation: SIRT1:HSP70:DNAJB1:Ac-K80-HSF1:target gene + H2O + NAD => NAM + HSP70:DNAJB1:HSF1 trimer:target gene + SIRT1 + 2'-O-acetyl-ADP-ribose
Compartment: nucleoplasm
Enzyme or catalyst: SIRT1:HSP70:DNAJB1:Ac-K80-HSF1:target gene, NAD-dependent protein lysine deacetylase activity (active unit: SIRT1) (EC 2.3.1.286)
Where:
  NAM = nicotinamide
  HSP70:DNAJB1:HSF1 trimer:target gene = complex of HSF1 trimer:target gene, HSP70:DNAJB1
  HSF1 trimer:target gene = complex of Ghost homologue of HSF1 target gene, HSF1 trimer
  HSF1 trimer = complex of 3 hC36,103-HSF1
  hC36,103-HSF1: with L-cystine (cross-link) at 103, L-cystine (cross-link) at 36
  2'-O-acetyl-ADP-ribose = 2''-O-acetyl-ADP-D-ribose(2-)
Evidence (PubMed): 11095969, 11747420, 23349863, 19914676, 19229036

(9) Constitutive phosphorylation by GSK3
Equation: ATP + HSF1 => phospho-Hsf1 {O-phospho-L-serine at 303} + ADP
Compartment: cytosol
Enzyme or catalyst: GSK3B, protein serine/threonine kinase activity (EC 2.7.11.-)
Evidence (PubMed): 15364926, 8940068, 9121459, 9660838, 12665592, 21253609, 12917326, 8946918
Followed by: step 10

(10) p-S303,307-HSF1 binds YWHAE (14-3-3)
Equation: 14-3-3 epsilon dimer + phospho-Hsf1 {O-phospho-L-serine at 307, O-phospho-L-serine at 303} => p-S303,307-HSF1:YWHAE
Compartment: cytosol
Where:
  14-3-3 epsilon dimer = complex of 2 Ywhae
  p-S303,307-HSF1:YWHAE = complex of 14-3-3 epsilon dimer, phospho-Hsf1 {O-phospho-L-serine at 307, O-phospho-L-serine at 303}
Evidence (PubMed): 15364926, 12917326

(11) RPA1 binds HSF1
Equation: RPA heterotrimer + HSF1 trimer => HSF1:RPA
Compartment: nucleoplasm
Where:
  RPA heterotrimer = complex of Rpa2, RPA1, Rpa3
  HSF1:RPA = complex of RPA heterotrimer, HSF1 trimer
Evidence (PubMed): 22940245
Follows, from another pathway: Trimerization of HSF1 in the nucleus (in HSF1 activation)

(12) MAPKAPK2 phosphorylates HSF1
Equation: ATP + HSF1 => phospho-Hsf1 {O-phospho-L-serine at 121} + ADP
Compartment: cytosol
Enzyme or catalyst: Mapkapk2, protein serine/threonine kinase activity (EC 2.7.11.-)
Evidence (PubMed): 16278218

Genes (64): Aaas, Bag1, Bag2, Bag3, Bag4, Bag5, Dnajb1, Dnajb6, Dnajc2, Gsk3b, Hikeshi, Hsf1, Hspa12a, Hspa12b, Hspa13, Hspa14, Hspa1a, Hspa1b, Hspa1l, Hspa2, Hspa4, Hspa4l, Hspa5, Hspa8, Hspa9, Hsph1, Mapk1, Mapk3, Mapkapk2, Ndc1, Nup107, Nup133, Nup153, Nup155, Nup160, Nup188, Nup205, Nup210, Nup214, Nup35, Nup37, Nup42, Nup43, Nup50, Nup54, Nup58, Nup62, Nup85, Nup88, Nup93, Nup98, Pom121, Rae1, Ranbp2, Rpa1, Rpa2, Rpa3, Rps19bp1, Sec13, Seh1l, Sirt1, St13, Tpr, Ywhae